# Hormone signaling - Ahaetulla prasina (Asian vine snake)
KEGG pathway apri04081
Organism: Ahaetulla prasina (Asian vine snake) (Eukaryotes > Animals > Reptiles > Squamata)
Projected from a reference pathway through KEGG orthologs, so not all of it need apply to this organism.
Class: Environmental Information Processing > Signaling molecules and interaction

## Interactions and regulation (reference wiring, genes placed by orthology)
* GNA11 group (GNA11, GNB1, GNB2, GNB3, GNB5, GNG2, GNG3, GNG4, GNG5, GNG7, GNG8, GNG10, GNG13, GNGT2, 131193592 [GNAQ], 131192188 [GNA14], 131188348 [GNA15], 131198617 [GNG11], 131196323 [GNG12]) activates PLCB3 group (PLCB3, PLCB2, PLCB1, PLCB4).
* 131186931 [NPPA] activates NPR1 and NPR3.
* NPR1 activates 3',5'-Cyclic GMP.
* 3',5'-Cyclic GMP activates PRKG1/PRKG2/131188965 [PRKG2].
* NPR3 activates GNAI2 group (GNAI2, GNAI3, GNAI1, GNB1, GNB2, GNB3, GNB5, GNG2, GNG3, GNG4, GNG5, GNG7, GNG8, GNG10, GNG13, GNGT2, 131184076 [GNAO], 131198617 [GNG11], 131196323 [GNG12]).
* GNAI2 group inhibits ADCY1 group (ADCY1, ADCY2, ADCY3, ADCY4, ADCY5, ADCY6, ADCY7, ADCY8, ADCY9).
* ADCY1 group activates 3',5'-Cyclic AMP.
* 3',5'-Cyclic AMP activates PRKACB/131189981 [PKA].
* Urodilatin activates NPR3 and NPR1.
* SST activates SSTR1 group (SSTR1, SSTR2, SSTR3, SSTR5).
* SSTR1 group activates GNAI2 group.
* 131203376 [GNRH] activates 131184746 [GNRHR].
* 131184746 [GNRHR] activates GNA11 group and GNAS group (GNAS, GNB1, GNB2, GNB3, GNB5, GNG2, GNG3, GNG4, GNG5, GNG7, GNG8, GNG10, GNG13, GNGT2, 131198617 [GNG11], 131196323 [GNG12]).
* GNAS group activates ADCY1 group.
* CRH/UCN/UCN3 activates CRHR1/CRHR2.
* CRHR1/CRHR2 activates GNA11 group, GNAI2 group and GNAS group.
* GHRHR activates GNAS group.
* NPPC/131187218 [NPPC]/131196875 [NPPC] activates NPR2/131190683 [NPR2] and NPR3.
* NPR2/131190683 [NPR2] activates 3',5'-Cyclic GMP.
* L-Noradrenaline/L-Adrenaline activates ADRA1A/ADRA1D, ADRA2A/ADRA2B/131193320 [ADRA2A] and ADRB1/ADRB2/ADRB3.
* ADRB1/ADRB2/ADRB3 activates GNAS group and GNAI2 group.
* ADRA2A/ADRA2B/131193320 [ADRA2A] activates GNAI2 group.
* ADRA1A/ADRA1D activates GNA11 group.
* HCRT activates HCRTR2.
* HCRTR2 activates GNA11 group and GNAS group.
* AGT activates AGTR1 and AGTR2.
* AGTR2 activates GNAI2 group.
* GNAI2 group activates NOS1.
* AGTR1 activates GNA11 group.
* Dopamine activates DRD1, DRD2/DRD4 and the complex of DRD1 + DRD2.
* DRD2/DRD4 activates GNAI2 group.
* DRD1 activates GNAS group.
* DRD1 activates GNA11 group.
* DRD1 binds DRD2.
* 131203375 [OXT] activates OXTR.
* OXTR activates GNA11 group.
* 131203374 [AVP] activates AVPR1A and AVPR2.
* AVPR2 activates GNA11 group.
* AVPR1A activates GNAS group.
* IGF1/IGF2 activates IGF1R.
* IGF1R activates IRS1 group (IRS1, IRS2, IRS4, 131197369 [IRS1]).
* IRS1 group activates PIK3CD group (PIK3CD, PIK3CB, PIK3CA, PIK3R2, PIK3R1, PIK3R3, 131197634 [PIK3CA_B_D]).
* INS activates INSR.
* INSR activates IRS1 group.
* GCG activates GCGR/131185245 [GCGR].
* GCGR/131185245 [GCGR] activates GNAS group and GNA11 group.
* PENK/PDYN/PNOC activates OPRD1 group (OPRD1, OPRK1, OPRM1, OPRL1).
* OPRD1 group activates GNA11 group and GNAI2 group.
* TSHB/CGA activates TSHR.
* TSHR activates GNAS group and GNA11 group.
* 131198195 [GH]/131198196 [GH]/131198209 [GH] activates GHR.
* GHR activates JAK2.
* JAK2 activates 131198341 [STAT5B].
* beta-Endorphin activates OPRD1 group.
* IAPP activates CALCR/RAMP2/RAMP3.
* CALCR/RAMP2/RAMP3 activates GNAS group.
* EPO activates EPOR.
* EPOR activates JAK2.
* GHSR activates GNAS group and GNA11 group.
* FSHB/CGA activates FSHR.
* FSHR activates GNAS group.
* 3',5'-Cyclic AMP activates RAPGEF3/RAPGEF4.
* alpha-Melanotropin/beta-Melanotropin/gamma-Melanotropin activates MC2R/MC3R/MC4R.
* MC2R/MC3R/MC4R activates GNAS group, GNAI2 group and GNA11 group.
* Corticotropin activates MC2R/MC3R/MC4R.
* 131196719 [GAST] activates CCKBR.
* CCKBR activates GNA11 group and GNA12 group (GNA12, GNA13, GNB1, GNB2, GNB3, GNB5, GNG2, GNG3, GNG4, GNG5, GNG7, GNG8, GNG10, GNG13, GNGT2, 131198617 [GNG11], 131196323 [GNG12]).
* GNA12 group activates RHOA/131190059 [RHOA].
* GUCA2A activates GUCY2C.
* GUCY2C activates 3',5'-Cyclic GMP.
* CCK activates CCKAR/CCKBR.
* CCKAR/CCKBR activates GNA11 group and GNA12 group.
* GIP activates GIPR.
* GIPR activates GNAS group.
* PRL activates PRLR.
* PRLR activates JAK2.
* JAK2 activates STAT3/131198341 [STAT5B].
* Triiodothyronine activates THRA/THRB.
* VIP activates VIPR1.
* VIPR1 activates GNAS group, GNAI2 group and GNA11 group.
* Glucagon-like peptide 1 activates GLP1R.
* GLP1R activates GNAS group and GNA11 group.
* CALCB activates CALCR.
* CALCR activates GNAS group, GNAI2 group and GNA11 group.
* Triiodothyronine activates ITGAV/ITGB3.
* ITGAV/ITGB3 activates PLCB3 group and SRC.
* Thyroxine activates ITGAV/ITGB3.
* Calcitonin gene-related peptide 1/Calcitonin gene-related peptide 2 activates CALCR.
* MLN activates MLNR.
* AMH activates AMHR2.
* AMHR2 activates SMAD1 group (SMAD1, SMAD5, SMAD9, 131204183 [SMAD9]).
* AMHR2 binds ACVR1/BMPR1A/BMPR1B.
* SMAD1 group activates SMAD4.
* Estradiol-17beta activates ESR1/ESR2 and GPER1.
* GPER1 activates GNAS group.
* ESR1/ESR2 activates SRC.
* SRC activates PIK3CD group.
* PTH activates PTH1R/131197514 [PTH1R].
* PTH1R/131197514 [PTH1R] activates GNA11 group and GNAS group.
* PTHLH/131194737 [PTHLH] activates PTH1R/131197514 [PTH1R].
* ADIPOQ activates ADIPOR2/131193634 [ADIPOR]/131198940 [ADIPOR].
* ADIPOR2/131193634 [ADIPOR]/131198940 [ADIPOR] activates APPL1.
* APPL1 activates STK11.
* LEP activates LEPR.
* LEPR activates JAK2.
* 131201069 [THPO] activates MPL.
* MPL activates JAK2.

## Genes
* PIK3CD (131187034): phosphatidylinositol 4,5-bisphosphate 3-kinase catalytic subunit delta isoform isoform X1 [K00922; EC 2.7.1.153]
* 131197634: phosphatidylinositol 4,5-bisphosphate 3-kinase catalytic subunit alpha isoform-like isoform X1 [K00922; EC 2.7.1.153]
* PIK3CB (131200624): phosphatidylinositol 4,5-bisphosphate 3-kinase catalytic subunit beta isoform [K00922; EC 2.7.1.153]
* PIK3CA (131200702): phosphatidylinositol 4,5-bisphosphate 3-kinase catalytic subunit alpha isoform [K00922; EC 2.7.1.153]
* DIO1 (131194313): type I iodothyronine deiodinase [K01562; EC 1.21.99.4]
* PIK3R2 (131188166): phosphatidylinositol 3-kinase regulatory subunit beta isoform X1 [K02649]
* PIK3R1 (131191378): phosphatidylinositol 3-kinase regulatory subunit alpha isoform X1 [K02649]
* PIK3R3 (131196302): phosphatidylinositol 3-kinase regulatory subunit gamma [K02649]
* ADRA1A (131203954): alpha-1A adrenergic receptor isoform X1 [K04135]
* ADRA1D (131203340): alpha-1D adrenergic receptor [K04137]
* 131193320: adrenergic receptor alpha-2A [K04138]
* ADRA2A (131201468): adrenergic receptor alpha-2A [K04138]
* ADRA2B (131203772): adrenergic receptor alpha-2B [K04139]
* ADRB1 (131201143): beta-1 adrenergic receptor [K04141]
* ADRB2 (131193342): beta-2 adrenergic receptor [K04142]
* ADRB3 (131204040): adrenergic receptor beta-3 [K04143]
* DRD1 (131191364): dopamine receptor D1 [K04144]
* DRD2 (131203816): dopamine receptor D2 [K04145]
* DRD4 (131185036): dopamine receptor D4 [K04147]
* AGTR1 (131200672): type-1 angiotensin II receptor [K04166]
* AGTR2 (131205072): type-2 angiotensin II receptor [K04167]
* CCKAR (131203313): cholecystokinin A receptor [K04194]
* CCKBR (131199722): cholecystokinin B receptor [K04195]
* MC2R (131195493): melanocortin 2 receptor [K04200]
* MC3R (131196072): melanocortin 3 receptor [K04201]
* MC4R (131195177): melanocortin 4 receptor [K04202]
* OPRD1 (131204416): delta-type opioid receptor [K04213]
* OPRK1 (131194938): kappa-type opioid receptor [K04214]
* OPRM1 (131188520): mu-type opioid receptor [K04215]
* OPRL1 (131194033): nociceptin receptor [K04216]
* SSTR1 (131187785): somatostatin receptor 1 [K04217]
* SSTR2 (131191623): somatostatin receptor 2 [K04218]
* SSTR3 (131202295): somatostatin receptor 3 [K04219]
* SSTR5 (131185205): somatostatin receptor 5 [K04221]
* AVPR1A (131202541): arginine vasopressin receptor 1A [K04226]
* AVPR2 (131192433): arginine vasopressin receptor 2 [K04228]
* OXTR (131193278): oxytocin receptor [K04229]
* HCRTR2 (131195104): hypocretin (orexin) receptor 2 [K04239]
* GPER1 (131185092): G-protein coupled estrogen receptor 1 [K04246]
* FSHR (131189121): follicle stimulating hormone receptor [K04247]
* TSHR (131187813): thyrotropin receptor [K04249]
* 131184746: gonadotropin-releasing hormone II receptor-like [K04280]
* GHSR (131201329): growth hormone secretagogue receptor [K04284]
* 131189981: cAMP-dependent protein kinase catalytic subunit alpha-like [K04345; EC 2.7.11.11]
* PRKACB (131194596): cAMP-dependent protein kinase catalytic subunit beta isoform X1 [K04345; EC 2.7.11.11]
* GNA12 (131185123): guanine nucleotide-binding protein subunit alpha-12 [K04346]
* 131196323: guanine nucleotide-binding protein G(I)/G(S)/G(O) subunit gamma-12 [K04347]
* RAPGEF4 (131201982): rap guanine nucleotide exchange factor 4 [K04351]
* JAK2 (131189824): tyrosine-protein kinase JAK2 isoform X1 [K04447; EC 2.7.10.2]
* SMAD4 (131192098): mothers against decapentaplegic homolog 4 [K04501]
* RHOA (131189979): transforming protein RhoA [K04513]
* 131190059: transforming protein RhoA-like [K04513]
* INS (131188828): insulin [K04526]
* INSR (131188177): insulin receptor [K04527; EC 2.7.10.1]
* 131184076: guanine nucleotide-binding protein G(o) subunit alpha [K04534]
* GNB1 (131187012): guanine nucleotide-binding protein G(I)/G(S)/G(T) subunit beta-1 [K04536]
* GNB2 (131197811): guanine nucleotide-binding protein G(I)/G(S)/G(T) subunit beta-2 [K04537]
* GNB5 (131184613): guanine nucleotide-binding protein subunit beta-5 [K04539]
* GNG3 (131186855): guanine nucleotide-binding protein G(I)/G(S)/G(O) subunit gamma-3 [K04540]
* GNG4 (131189754): guanine nucleotide-binding protein G(I)/G(S)/G(O) subunit gamma-4 [K04541]
* GNG5 (131195145): guanine nucleotide-binding protein G(I)/G(S)/G(O) subunit gamma-5 [K04542]
* GNG7 (131188462): guanine nucleotide-binding protein G(I)/G(S)/G(O) subunit gamma-7 [K04543]
* GNG8 (131204801): guanine nucleotide-binding protein G(I)/G(S)/G(O) subunit gamma-8 [K04544]
* GNG10 (131191076): guanine nucleotide-binding protein G(I)/G(S)/G(O) subunit gamma-10 [K04545]
* 131198617: guanine nucleotide-binding protein G(I)/G(S)/G(O) subunit gamma-11 [K04546]
* GNG13 (131185009): guanine nucleotide-binding protein G(I)/G(S)/G(O) subunit gamma-13 [K04547]
* GNGT2 (131197771): guanine nucleotide-binding protein G(I)/G(S)/G(O) subunit gamma-T2 [K04549]
* CALCR (131198410): calcitonin receptor [K04576]
* CRHR1 (131198562): corticotropin releasing hormone receptor 1 [K04578]
* CRHR2 (131197826): corticotropin releasing hormone receptor 2 [K04579]
* GIPR (131204862): gastric inhibitory polypeptide receptor [K04580]
* GLP1R (131188491): glucagon-like peptide 1 receptor [K04581]
* 131185245: glucagon receptor [K04583]
* GCGR (131193704): glucagon receptor [K04583]
* GHRHR (131197236): growth hormone releasing hormone receptor [K04584]
* PTH1R (131196731): parathyroid hormone receptor 1 [K04585]
* 131197514: parathyroid hormone receptor 1 [K04585]
* VIPR1 (131196737): vasoactive intestinal peptide receptor 1 [K04589]
* GNAI2 (131189612): guanine nucleotide-binding protein G(i) subunit alpha-2 [K04630]
* GNAI3 (131195822): guanine nucleotide-binding protein G(i) subunit alpha-3 [K04630]
* GNAI1 (131201921): guanine nucleotide-binding protein G(i) subunit alpha-1 [K04630]
* GNAS (131195588): guanine nucleotide-binding protein G(s) subunit alpha isoform X1 [K04632]
* 131193592: guanine nucleotide-binding protein G(q) subunit alpha [K04634]
* GNA11 (131188349): guanine nucleotide-binding protein subunit alpha-11 [K04635]
* 131192188: guanine nucleotide-binding protein subunit alpha-14 [K04636]
* 131188348: guanine nucleotide-binding protein subunit alpha-15 [K04637]
* GNA13 (131189902): guanine nucleotide-binding protein subunit alpha-13 [K04639]
* AMH (131188088): muellerian-inhibiting factor [K04665]
* AMHR2 (131189585): anti-Muellerian hormone type-2 receptor [K04672; EC 2.7.11.30]
* BMPR1A (131200584): bone morphogenetic protein receptor type-1A [K04673; EC 2.7.11.30]
* ACVR1 (131202873): activin receptor type-1 isoform X1 [K04675; EC 2.7.11.30]
* SMAD1 (131203047): mothers against decapentaplegic homolog 1 [K04676]
* STAT3 (131198342): signal transducer and activator of transcription 3 isoform X1 [K04692]
* LEPR (131195975): leptin receptor [K05062]
* EPOR (131192368): erythropoietin receptor [K05079]
* GHR (131191589): growth hormone receptor [K05080]
* PRLR (131191720): prolactin receptor [K05081]
* MPL (131195632): thrombopoietin receptor isoform X1 [K05082]
* IGF1R (131184878): insulin-like growth factor 1 receptor [K05087; EC 2.7.10.1]
* CCK (131198924): cholecystokinin [K05226]
* POMC (131188993): pro-opiomelanocortin isoform X1 [K05228]
* 131188997: pro-opiomelanocortin B-like [K05228]
* PMCH (131201958): pro-MCH [K05229]
* SST (131200715): somatostatin [K05237]
* 131203374: vasotocin-neurophysin VT-like [K05242]
* 131203375: neurophysin 1-like [K05243]
* HCRT (131198853): hypocretin neuropeptide precursor [K05246]
* FSHB (131200193): follitropin subunit beta [K05250]
* TSHB (131196043): thyrotropin subunit beta [K05251]
* 131203376: progonadoliberin-2-like [K05252]
* TRH (131190489): thyrotropin releasing hormone [K05253]
* CRH (131195674): corticoliberin [K05256]
* UCN3 (131202414): urocortin-3 [K05257]
* GIP (131198184): gastric inhibitory polypeptide [K05258]
* GCG (131189137): pro-glucagon isoform X1 [K05259]
* PTH (131190831): parathyroid hormone [K05261]
* VIP (131191316): VIP peptides [K05264]
* MLN (131195124): promotilin [K05265]
* MLNR (131197153): motilin receptor [K05266]
* LEP (131202130): leptin isoform X1 [K05424]
* EPO (131196873): erythropoietin [K05437]
* 131198195: somatotropin-like [K05438]
* 131198196: somatotropin-like [K05438]
* 131198209: somatotropin-like [K05438]
* PRL (131195179): prolactin [K05439]
* IGF1 (131202458): insulin-like growth factor I isoform X1 [K05459]
* THRA (131197455): thyroid hormone receptor alpha isoform X1 [K05547]
* SRC (131196195): proto-oncogene tyrosine-protein kinase Src [K05704; EC 2.7.10.2]
* PLCB3 (131186410): 1-phosphatidylinositol 4,5-bisphosphate phosphodiesterase beta-3 [K05858; EC 3.1.4.11]
* PLCB2 (131187650): 1-phosphatidylinositol 4,5-bisphosphate phosphodiesterase beta-2 [K05858; EC 3.1.4.11]
* PLCB1 (131197358): 1-phosphatidylinositol 4,5-bisphosphate phosphodiesterase beta-1 [K05858; EC 3.1.4.11]
* PLCB4 (131197364): 1-phosphatidylinositol 4,5-bisphosphate phosphodiesterase beta-4 isoform X1 [K05858; EC 3.1.4.11]
* ITGAV (131201343): integrin alpha-V [K06487]
* ITGB3 (131197707): integrin beta-3 isoform X1 [K06493]
* 131201069: thrombopoietin-like isoform X1 [K06854]
* IRS2 (131198139): insulin receptor substrate 2 [K07187]
* IRS4 (131205088): insulin receptor substrate 2 [K07187]
* ADIPOQ (131201439): adiponectin [K07296]
* 131193634: adiponectin receptor [K07297]
* 131198940: adiponectin receptor [K07297]
* ADIPOR2 (131202187): adiponectin receptor [K07297]
* STK11 (131188327): serine/threonine-protein kinase STK11 [K07298; EC 2.7.11.1]
* PRKG1 (131200640): cGMP-dependent protein kinase 1 isoform X1 [K07376; EC 2.7.11.12]
* GNB3 (131190664): guanine nucleotide-binding protein G(I)/G(S)/G(T) subunit beta-3 [K07825]
* GNG2 (131188082): guanine nucleotide-binding protein G(I)/G(S)/G(O) subunit gamma-2 [K07826]
* RAPGEF3 (131191262): rap guanine nucleotide exchange factor 3 [K08014]
* IAPP (131202588): islet amyloid polypeptide [K08039]
* ADCY1 (131198710): adenylate cyclase type 1 [K08041; EC 4.6.1.1]
* ADCY2 (131195502): adenylate cyclase type 2 isoform X1 [K08042; EC 4.6.1.1]
* ADCY3 (131189019): adenylate cyclase type 3 isoform X1 [K08043; EC 4.6.1.1]
* ADCY4 (131197140): adenylate cyclase type 4 isoform X1 [K08044; EC 4.6.1.1]
* ADCY5 (131204235): adenylate cyclase type 5 [K08045; EC 4.6.1.1]
* ADCY6 (131191081): adenylate cyclase type 6 isoform X1 [K08046; EC 4.6.1.1]
* ADCY7 (131184024): adenylate cyclase type 7 isoform X1 [K08047; EC 4.6.1.1]
* ADCY8 (131195285): adenylate cyclase type 8 isoform X1 [K08048; EC 4.6.1.1]
* ADCY9 (131184956): adenylate cyclase type 9 [K08049; EC 4.6.1.1]
* SLC16A10 (131193577): MFS transporter, MCT family, solute carrier family 16 (monocarboxylic acid transporters), member 10 [K08187]
* SLC16A2 (131205017): MFS transporter, MCT family, solute carrier family 16 (monocarboxylic acid transporters), member 2 [K08231]
* THRB (131196681): thyroid hormone receptor beta isoform X1 [K08362]
* RAMP2 (131198594): receptor activity modifying protein 2 [K08448]
* RAMP3 (131198511): receptor activity modifying protein 3 [K08449]
* CGA (131188919): glycoprotein hormones alpha chain [K08522]
* ESR1 (131191336): estrogen receptor isoform X1 [K08550]
* ESR2 (131187998): estrogen receptor beta [K08551]
* APPL1 (131190783): DCC-interacting protein 13 alpha [K08733]
* SLCO1C1 (131201961): solute carrier organic anion transporter family, member 1C [K08747]
* 131202131: solute carrier organic anion transporter family, member 1C [K08747]
* AGT (131190056): angiotensinogen [K09821]
* 131198341: signal transducer and activator of transcription 5B isoform X1 [K11224]
* GUCY2C (131202558): guanylyl cyclase C [K12320; EC 4.6.1.2]
* NPR1 (131186687): atrial natriuretic peptide receptor 1 [K12323; EC 4.6.1.2]
* 131190683: atrial natriuretic peptide receptor 2-like [K12324; EC 4.6.1.2]
* NPR2 (131192916): atrial natriuretic peptide receptor 2 isoform X1 [K12324; EC 4.6.1.2]
* NPR3 (131191753): atrial natriuretic peptide clearance receptor [K12325]
* CALCB (131189245): calcitonin gene-related peptide 2 isoform X1 [K12332]
* 131186931: natriuretic peptides A-like [K12334]
* 131187218: C-type natriuretic peptide 1-like [K12336]
* 131196875: C-type natriuretic peptide 1-like [K12336]
* NPPC (131200498): C-type natriuretic peptide [K12336]
* NOS1 (131185597): nitric oxide synthase 1 isoform X1 [K13240; EC 1.14.13.39]
* BMPR1B (131203235): bone morphogenetic protein receptor type-1B [K13578; EC 2.7.11.30]
* 131196719: gastrin/cholecystokinin-like peptide [K13768]
* IGF2 (131185418): insulin-like growth factor II [K13769]
* SLC40A1 (131201207): solute carrier family 40 (iron-regulated transporter), member 1 [K14685]
* HEPHL1 (131199733): ferroxidase HEPHL1 [K14735; EC 1.16.3.1]
* HEPH (131204943): hephaestin isoform X1 [K14735; EC 1.16.3.1]
* PDYN (131194013): proenkephalin-B [K15840]
* 131197369: insulin receptor substrate 1 [K16172]
* IRS1 (131200818): insulin receptor substrate 1 [K16172]
* SMAD5 (131191484): mothers against decapentaplegic homolog 5 [K16790]
* SMAD9 (131199907): mothers against decapentaplegic homolog 9 [K16791]
* 131204183: mothers against decapentaplegic homolog 9 [K16791]
* DIO2 (131187817): type II iodothyronine deiodinase isoform X1 [K17904; EC 1.21.99.4]
* PENK (131194227): proenkephalin-A [K18832]
* 131188965: cGMP-dependent protein kinase 2-like [K19477; EC 2.7.11.12]
* PRKG2 (131203062): cGMP-dependent protein kinase 2 [K19477; EC 2.7.11.12]
* 131194737: parathyroid hormone 4-like [K22608]
* PTHLH (131202353): parathyroid hormone-related protein isoform X1 [K22608]
* UCN (131193992): urocortin [K23142]
* GUCA2A (131187207): guanylate cyclase activator 2 [K25556]
* PNOC (131188573): prepronociceptin [K25696]
